GPNMB
Organism: Pan troglodytes

Receptors in cell-cell communication lists:
- CD44: listed by ConnectomeDB2025; inferred from the human pair; PMID 29519253
- EGFR: listed by ConnectomeDB2025; inferred from the human pair; PMID 33706413
- GPR39: listed by ConnectomeDB2025; inferred from the human pair; PMID 39455836